AGORA2 Bifidobacterium thermophilum RBL67: Alanine and aspartate metabolism
Organism: Bifidobacterium thermophilum RBL67
9 reactions and 13 genes.

1. Alanine glyoxylate aminotransferase (irreversible) (AGTi), EC 2.6.1.44
   L-alanine + glyoxylate -> Glycine + Pyruvate  (cytosol)
   Genes: g.31452.CDS.250 and g.31452.CDS.250

2. Alanine Racemase (ALAR), EC 5.1.1.1
   L-alanine <-> D-alanine  (cytosol)
   Genes: 1254439.12.1221.peg

3. D-alanine--D-alanine ligase (EC 6.3.2.4) (ALAALA)
   2 D-alanine + ATP -> ADP + D-Alanyl-D-alanine + proton + hydrogenphosphate  (cytosol)

4. Argininosuccinate Lyase (ARGSL), EC 4.3.2.1
   N(omega)-(L-Arginino)succinate <-> L-arginine + Fumarate  (cytosol)
   Genes: 1254439.12.1137_25.peg or 1254439.12.1748_26.peg

5. Argininosuccinate Synthase (ARGSS), EC 6.3.4.5
   L-aspartate + ATP + L-citrulline -> AMP + N(omega)-(L-Arginino)succinate + proton + Diphosphate  (cytosol)
   Genes: 1254439.12.1749_23.peg

6. Asparagine Synthase (Glutamine-Hydrolysing) (ASNS1), EC 6.3.5.4
   L-aspartate + ATP + L-glutamine + Water -> AMP + L-asparagine + L-glutamate + proton + Diphosphate  (cytosol)

7. L-Asparagine Amidohydrolase / Cyanoamino Acid Metabolism / Nitrogen Metabolism Ec:3.5.1.1 Ec:3.5.1.38 (r0127)
   L-asparagine + Water -> L-aspartate + Ammonium  (cytosol)
   Genes: 1254439.12.1560_15.peg

8. L-aspartase (ASPT), EC 4.3.1.1
   L-aspartate -> Fumarate + Ammonium  (cytosol)
   Genes: 1254439.12.peg.226 or 1254439.12.peg.227

9. Aspartate Transaminase (ASPTA), EC 2.6.1.1
   2-Oxoglutarate + L-aspartate <-> L-glutamate + Oxaloacetate  (cytosol)
   Genes: 1254439.12.1064.peg or 1254439.12.1521.peg or 1254439.12.340.peg or 1254439.12.526.peg or 1254439.12.66.peg

Genes: g.31452.CDS.250, 1254439.12.1221.peg, 1254439.12.1137_25.peg, 1254439.12.1748_26.peg, 1254439.12.1749_23.peg, 1254439.12.peg.226, 1254439.12.peg.227, 1254439.12.1064.peg, 1254439.12.1521.peg, 1254439.12.340.peg, 1254439.12.526.peg, 1254439.12.66.peg, 1254439.12.1560_15.peg